Staphylococcus aureus NCTC13137
===============================

Carbohydrate-active enzymes of this genome, by CAZy family (locus or protein name [GenBank protein]).
Taxonomy ID: 1280
Lineage: cellular organisms; Bacteria; Bacillati; Bacillota; Bacilli; Caryophanales; Staphylococcaceae; Staphylococcus
Glycoside Hydrolases (GH) in 12 proteins; GlycosylTransferases (GT) in 21 proteins; Polysaccharide Lyases (PL) in 1 proteins; Carbohydrate Esterases (CE) in 2 proteins; Carbohydrate-Binding Modules (CBM) in 5 proteins

GH1 (2): NCTC13137_02141 (LacG) [SQE64750.1]; NCTC13137_00223 (BglA) [SQE62956.1]
GH13 (2): NCTC13137_00411 (TreA) [SQE63141.1]; NCTC13137_01424 (MalA) [SQE64105.1]
GH32 (1): NCTC13137_01981 (ScrB) [SQE64607.1]
GH73 (4): NCTC13137_01687 (Atl_2) [SQE64356.1]; NCTC13137_00925 (Atl_1) [SQE63617.1]; NCTC13137_02252 (Atl_3) [SQE64860.1]; NCTC13137_02589 [SQE65190.1]
GH170 (1): NCTC13137_00153 [SQE62886.1]
GHnc (2): NCTC13137_02514 (IsaA) [SQE65115.1]; NCTC13137_02042 (SceD) [SQE64662.1]
GT2 (5): NCTC13137_00668 (YfdH) [SQE63371.1]; NCTC13137_00215 [SQE62948.1]; NCTC13137_00604 (TagX) [SQE63308.1]; NCTC13137_02611 (IcaA) [SQE65212.1]; NCTC13137_02508 (CrtQ) [SQE65109.1]
GT4 (7): NCTC13137_00121 (CapI) [SQE62854.1]; NCTC13137_02593 (GftA) [SQE65194.1]; NCTC13137_01375 (Pimb_2) [SQE64057.1]; NCTC13137_00524 (Tage_1) [SQE63230.1]; NCTC13137_00092 (Pimb_1) [SQE62825.1]; NCTC13137_00124 (CapL) [SQE62857.1]; NCTC13137_00525 (Tage_2) [SQE63231.1]
GT8 (1): NCTC13137_02592 [SQE65193.1]
GT26 (1): NCTC13137_00600 (TagA) [SQE63304.1]
GT28 (2): NCTC13137_01334 (MurG) [SQE64018.1]; NCTC13137_00888 (UgtP) [SQE63584.1]
GT51 (3): NCTC13137_01367 (PonA) [SQE64049.1]; NCTC13137_01823 (MgT) [SQE64452.1]; NCTC13137_01642 (SgtA) [SQE64314.1]
GT119 (2): NCTC13137_00985 (Ftsw_1) [SQE63676.1]; NCTC13137_02029 (Ftsw_2) [SQE64650.1]
PL8 (1): NCTC13137_02156 (Hysa2) [SQE64765.1]
CE4 (1): NCTC13137_02613 (IcaB) [SQE65214.1]
CE9 (1): NCTC13137_00665 (NagA) [SQE63368.1]
CBM50 (3): NCTC13137_00719 (LysM) [SQE63422.1]; NCTC13137_00074 (SpA) [SQE62807.1]; NCTC13137_01396 (EbpS) [SQE64078.1]
CBM50+CBM50 (1): NCTC13137_00629 (SsaA) [SQE63332.1]
CBM50+CBM50+CBM50 (1): NCTC13137_00400 (AmiD) [SQE63131.1]